One subsystem of KBase model GCF_000520015.2, a genome-scale metabolic model of Chania multitudinisentens RB-25: 10 reactions and 2 genes.
The model file names no subsystems; reactions are grouped by the subsystem or pathway that their identifiers have in BiGG, VMH, KEGG or MetaCyc, so a group may be only a fragment of its pathway.

1. LPS heptose kinase I (LPS core synthesis)
   ATP + heptosyl-heptosyl-kdo2-lipidA => ADP + 4 H+ + phospho-heptosyl-heptosyl-kdo2-lipidA  (cytosol)

2. heptosyltransferase III (LPS core synthesis)
   ADP-L-glycero-D-manno-heptose + phospho-heptosyl-heptosyl-kdo2-lipidA <=> ADP + heptosyl-phospho-heptosyl-heptosyl-kdo2-lipidA  (cytosol)
   Genes: Z042_RS03390

3. LPS heptose kinase II (LPS core synthesis)
   ATP + heptosyl-phospho-heptosyl-heptosyl-kdo2-lipidA => ADP + H+ + phospho-heptosyl-phospho-heptosyl-heptosyl-kdo2-lipidA  (cytosol)

4. 3-deoxy-D-manno-octulosonic acid transferase III (LPS core biosynthesis)
   CMP-KDO + phospho-heptosyl-phospho-heptosyl-heptosyl-kdo2-lipidA => CMP + H+ + kdo-phospho-heptosyl-phospho-heptosyl-heptosyl-kdo2-lipidA  (cytosol)

5. rhamnosyltransferase I (LPS core biosynthesis)
   4 H+ + dTDP-rhamnose + kdo-phospho-heptosyl-phospho-heptosyl-heptosyl-kdo2-lipidA => dTDP + inner core oligosaccharide lipid A  (cytosol)

6. glucosyltransferase I (LPS core synthesis)
   UDP-glucose + inner core oligosaccharide lipid A <=> UDP + 4 H+ + glucosyl-inner core oligosaccharide lipid A  (cytosol)
   Genes: Z042_RS04505

7. galactosyltransferase I (LPS core synthesis)
   UDP-glucose + glucosyl-inner core oligosaccharide lipid A => UDP + galactosyl-glucosyl-inner core oligosaccharide lipid A  (cytosol)

8. glucosyltransferase II (LPS core synthesis)
   UDP-glucose + galactosyl-glucosyl-inner core oligosaccharide lipid A => UDP + glucosyl-galactosyl-glucosyl-inner core oligosaccharide lipid A  (cytosol)

9. glucosyltransferase III (LPS core synthesis)
   UDP-glucose + glucosyl-galactosyl-glucosyl-inner core oligosaccharide lipid A => UDP + glucosyl-glucosyl-galactosyl-glucosyl-inner core oligosaccharide lipid A  (cytosol)

10. heptosyltransferase IV (LPS core synthesis)
   ADP-L-glycero-D-manno-heptose + glucosyl-glucosyl-galactosyl-glucosyl-inner core oligosaccharide lipid A => ADP + core oligosaccharide lipid A  (cytosol)

Subsystem: Lipopolysaccharide Biosynthesis / Recycling